Organism: Capsella grandiflora. PlantSEED functional roles with their genes and reactions; genes were assigned by protein similarity to curated Arabidopsis enzymes.

Polygalacturonate 4-alpha-galacturonosyltransferase (EC 2.4.1.43)
  genes: Cagra.21079s0002.1, Cagra.2692s0023.1, Cagra.3823s0003.1, Cagra.1036s0009.1, Cagra.1671s0302.1, Cagra.1383s0019.1, Cagra.0050s0053.1, Cagra.15822s0001.1, Cagra.3373s0041.1, Cagra.1194s0067.1, Cagra.4586s0004.1, Cagra.0567s0021.1, Cagra.20132s0003.1, Cagra.1629s0041.1
  UDP => UDPgalacturonate
Polygalacturonase (EC 3.2.1.15)
  genes: Cagra.2564s0015.1, Cagra.0566s0019.1, Cagra.0578s0080.1, Cagra.2991s0050.1, Cagra.8287s0002.1
  H2O <=> 1-4-alpha-D-galacturonosyl
Pectinesterase (EC 3.1.1.11)
  genes: Cagra.1415s0014.1, Cagra.6942s0014.1, Cagra.0753s0006.1, Cagra.1582s0014.1, Cagra.0769s0001.1, Cagra.16630s0011.1, Cagra.11625s0001.1, Cagra.0483s0030.1, Cagra.1261s0011.1, Cagra.0216s0008.1, Cagra.0157s0001.1, Cagra.2044s0004.1, Cagra.1582s0012.1, Cagra.1582s0013.1, Cagra.0769s0002.1, Cagra.2925s0043.1
  H2O + Methylesterified-homogalacturonan <=> H+ + Methanol + 1-4-alpha-D-galacturonosyl
Xylogalacturonan beta-1,3-xylosyltransferase (EC 2.4.2.41)
  genes: Cagra.30072s0001.1
  UDP-xylose + 1-4-alpha-D-galacturonosyl <=> UDP + Xylogalacturonan

PlantSEED subsystem: Pectin metabolism.
Class: Cell wall
MetaCyc pathways covered: homogalacturonan biosynthesis; xylogalacturonan biosynthesis